A KEGG organism pathway
Organism: Taylorella equigenitalis 14/56 (Prokaryotes > Bacteria > Betaproteobacteria > Taylorella)
Derived from the reference map by orthology, which does not show that the pathway is active here.

Reaction sequence 1:
1) L-Proline => (S)-1-Pyrroline-5-carboxylate. L-Proline + Quinone <=> (S)-1-Pyrroline-5-carboxylate + Hydroquinone (R01253, EC 1.5.5.2). Catalysed by RHH-type transcriptional regulator, proline utilization regulon repressor / proline dehydrogenase / delta 1-pyrroline-5-carboxylate dehydrogenase: KUK_0846.
2) (S)-1-Pyrroline-5-carboxylate <=> L-Glutamate 5-semialdehyde. L-Glutamate 5-semialdehyde <=> (S)-1-Pyrroline-5-carboxylate + H2O (R03314). Non-enzymatic.
3) L-Glutamate 5-semialdehyde => L-Glutamate. L-Glutamate 5-semialdehyde + NADP+ + H2O <=> L-Glutamate + NADPH + H+ (R13148, EC 1.2.1.88). Catalysed by RHH-type transcriptional regulator, proline utilization regulon repressor / proline dehydrogenase / delta 1-pyrroline-5-carboxylate dehydrogenase: KUK_0846.

Reaction sequence 2 (genes listed for only part of it):
1) L-Arginine => Agmatine. L-Arginine <=> Agmatine + CO2 (R00566, EC 4.1.1.19). Catalysed by arginine decarboxylase: KUK_0744.
2) Agmatine => Putrescine. Reaction R01157. No gene is listed for this step.
3) New starting compound: S-Adenosyl-L-methionine => S-Adenosylmethioninamine. Reaction R00178. No gene is listed for this step.
4) S-Adenosylmethioninamine + Putrescine => Spermidine. S-Adenosylmethioninamine + Putrescine <=> 5'-Methylthioadenosine + Spermidine (R01920, EC 2.5.1.16). Catalysed by spermidine synthase: KUK_0668.

Further reactions:
* (S)-1-Pyrroline-5-carboxylate <=> L-Proline. L-Proline + NADP+ <=> (S)-1-Pyrroline-5-carboxylate + NADPH + H+ (R01251, EC 1.5.1.2). Catalysed by pyrroline-5-carboxylate reductase: proC (KUK_0609).
* (S)-1-Pyrroline-5-carboxylate <=> L-Proline. L-Proline + NAD+ <=> (S)-1-Pyrroline-5-carboxylate + NADH + H+ (R01248, EC 1.5.1.2). Catalysed by pyrroline-5-carboxylate reductase: proC.
* L-Arginine => L-Ornithine. L-Arginine + H2O <=> L-Ornithine + Urea (R00551, EC 3.5.3.1). Catalysed by arginase: KUK_0915.
* L-Glutamate 5-semialdehyde => L-Glutamate. L-Glutamate 5-semialdehyde + NAD+ + H2O <=> L-Glutamate + NADH + H+ (R00245, EC 1.2.1.88). Catalysed by RHH-type transcriptional regulator, proline utilization regulon repressor / proline dehydrogenase / delta 1-pyrroline-5-carboxylate dehydrogenase: KUK_0846.
* (S)-1-Pyrroline-5-carboxylate => L-Glutamate. (S)-1-Pyrroline-5-carboxylate + NAD+ + 2 H2O <=> L-Glutamate + NADH + H+ (R00707, EC 1.2.1.88). Catalysed by RHH-type transcriptional regulator, proline utilization regulon repressor / proline dehydrogenase / delta 1-pyrroline-5-carboxylate dehydrogenase: KUK_0846.
* L-1-Pyrroline-3-hydroxy-5-carboxylate => Hydroxyproline. Hydroxyproline + NAD+ <=> L-1-Pyrroline-3-hydroxy-5-carboxylate + NADH + H+ (R03291, EC 1.5.1.2). Catalysed by pyrroline-5-carboxylate reductase: proC.
* L-1-Pyrroline-3-hydroxy-5-carboxylate => Hydroxyproline. Hydroxyproline + NADP+ <=> L-1-Pyrroline-3-hydroxy-5-carboxylate + NADPH + H+ (R03293, EC 1.5.1.2). Catalysed by pyrroline-5-carboxylate reductase: proC.
* L-4-Hydroxyglutamate semialdehyde => L-erythro-4-Hydroxyglutamate. L-erythro-4-Hydroxyglutamate + NADH + H+ <=> L-4-Hydroxyglutamate semialdehyde + NAD+ + H2O (R05051, EC 1.2.1.88). Catalysed by RHH-type transcriptional regulator, proline utilization regulon repressor / proline dehydrogenase / delta 1-pyrroline-5-carboxylate dehydrogenase: KUK_0846.
* L-erythro-4-Hydroxyglutamate => (4R)-4-Hydroxy-2-oxoglutarate. D-Aspartate + (4R)-4-Hydroxy-2-oxoglutarate <=> Oxaloacetate + L-erythro-4-Hydroxyglutamate (R05053, EC 2.6.1.21). Catalysed by D-alanine transaminase: KUK_1069.
* L-1-Pyrroline-3-hydroxy-5-carboxylate => L-erythro-4-Hydroxyglutamate. L-1-Pyrroline-3-hydroxy-5-carboxylate + NAD+ + 2 H2O <=> L-erythro-4-Hydroxyglutamate + NADH + H+ (R04444, EC 1.2.1.88). Catalysed by RHH-type transcriptional regulator, proline utilization regulon repressor / proline dehydrogenase / delta 1-pyrroline-5-carboxylate dehydrogenase: KUK_0846.
* L-1-Pyrroline-3-hydroxy-5-carboxylate => L-erythro-4-Hydroxyglutamate. L-1-Pyrroline-3-hydroxy-5-carboxylate + NADP+ + 2 H2O <=> L-erythro-4-Hydroxyglutamate + NADPH + H+ (R04445, EC 1.2.1.88). Catalysed by RHH-type transcriptional regulator, proline utilization regulon repressor / proline dehydrogenase / delta 1-pyrroline-5-carboxylate dehydrogenase: KUK_0846.
* L-Ornithine <=> L-Proline. L-Ornithine <=> L-Proline + Ammonia (R00671, EC 4.3.1.12). Catalysed by ornithine cyclodeaminase: arcB (KUK_0627).

This pathway is Arginine and proline metabolism - Taylorella equigenitalis 14/56.
KEGG pathway teg00330
Class: Metabolism > Amino acid metabolism

Modules complete in this genome:
* Proline degradation, proline => glutamate (M00970)
